LOC103333393 targets
Prunus mume, PlantRegMap

Product: Integrase-type DNA-binding superfamily protein
Method: promoter motif matches that lie in conserved elements or pass the FunTFBS conservation filter

Targets with a functional binding site (FunTFBS) (198):
LOC103318576, LOC103318656, LOC103318762, LOC103318874, LOC103318884, LOC103319058, LOC103319127, LOC103319393, LOC103319447, LOC103319505, LOC103319540, LOC103319631, LOC103319689, LOC103319864, LOC103320041, LOC103320097, LOC103320333, LOC103320343, LOC103320344, LOC103320378, LOC103320506, LOC103320611, LOC103320616, LOC103320690, LOC103320868,
LOC103320932, LOC103321028, LOC103321095, LOC103321096, LOC103321184, LOC103321310, LOC103321412, LOC103321460, LOC103321616, LOC103321656, LOC103321722, LOC103321818, LOC103321943, LOC103322011, LOC103322030, LOC103322046, LOC103322124, LOC103322297, LOC103322569, LOC103322620, LOC103322663, LOC103323218, LOC103323767, LOC103323859, LOC103323948,
LOC103324125, LOC103324193, LOC103324274, LOC103324623, LOC103324670, LOC103325252, LOC103325331, LOC103325351, LOC103325383, LOC103325642, LOC103325774, LOC103326421, LOC103327085, LOC103327092, LOC103327260, LOC103327313, LOC103327348, LOC103327542, LOC103327656, LOC103327940, LOC103328100, LOC103328239, LOC103328635, LOC103328655, LOC103328751,
LOC103328807, LOC103328928, LOC103329329, LOC103329330, LOC103329640, LOC103329852, LOC103329875, LOC103329998, LOC103330267, LOC103330628, LOC103330673, LOC103331181, LOC103331447, LOC103331672, LOC103331701, LOC103331832, LOC103331857, LOC103331886, LOC103332034, LOC103332160, LOC103332658, LOC103332660, LOC103332699, LOC103333084, LOC103333190,
LOC103333456, LOC103333506, LOC103333507, LOC103333527, LOC103333542, LOC103333549, LOC103333979, LOC103334071, LOC103334135, LOC103334279, LOC103334285, LOC103334306, LOC103334406, LOC103334460, LOC103334505, LOC103334790, LOC103334802, LOC103334820, LOC103334883, LOC103335039, LOC103335065, LOC103335244, LOC103335269, LOC103335637, LOC103336090,
LOC103336270, LOC103336322, LOC103336516, LOC103336594, LOC103336648, LOC103336654, LOC103336827, LOC103336856, LOC103336886, LOC103337182, LOC103337393, LOC103337453, LOC103337503, LOC103337618, LOC103337675, LOC103337729, LOC103337837, LOC103337961, LOC103338380, LOC103338409, LOC103338586, LOC103338641, LOC103338769, LOC103339168, LOC103339324,
LOC103339418, LOC103339673, LOC103339790, LOC103339965, LOC103339966, LOC103339974, LOC103340081, LOC103340095, LOC103340097, LOC103340427, LOC103340551, LOC103340724, LOC103340820, LOC103340856, LOC103340902, LOC103341144, LOC103341261, LOC103341303, LOC103341319, LOC103341513, LOC103341735, LOC103341984, LOC103341996, LOC103342216, LOC103342311,
LOC103342333, LOC103342536, LOC103342839, LOC103342913, LOC103342976, LOC103343426, LOC103343491, LOC103343964, LOC103344492, LOC103344631, LOC103344644, LOC107880104, LOC107880237, LOC107880268, LOC107880877, LOC107881156, LOC107881256, LOC107881573, LOC107881578, LOC107881744, TRNAA-UGC, TRNAK-CUU, TRNAW-CCA

Targets with a motif in a conserved element (269):
LOC103318736, LOC103318737, LOC103318751, LOC103318810, LOC103318851, LOC103318940, LOC103318963, LOC103318986, LOC103319345, LOC103319424, LOC103319634, LOC103319657, LOC103319659, LOC103319844, LOC103319851, LOC103319870, LOC103320052, LOC103320087, LOC103320273, LOC103320412, LOC103320541, LOC103320586, LOC103320864, LOC103320954, LOC103320989,
LOC103321000, LOC103321401, LOC103321408, LOC103321492, LOC103321517, LOC103321715, LOC103322031, LOC103322034, LOC103322077, LOC103322102, LOC103322109, LOC103322190, LOC103322286, LOC103322876, LOC103322887, LOC103322908, LOC103323193, LOC103323250, LOC103323497, LOC103323520, LOC103323608, LOC103323841, LOC103323956, LOC103323975, LOC103323976,
LOC103324516, LOC103324519, LOC103324540, LOC103324739, LOC103324800, LOC103324953, LOC103324979, LOC103325070, LOC103325261, LOC103325563, LOC103325578, LOC103325810, LOC103325946, LOC103326080, LOC103326193, LOC103326249, LOC103326281, LOC103326349, LOC103326471, LOC103326599, LOC103326683, LOC103326829, LOC103326850, LOC103326879, LOC103327737,
LOC103327864, LOC103327921, LOC103328307, LOC103328803, LOC103328960, LOC103329010, LOC103329250, LOC103329276, LOC103329302, LOC103329305, LOC103329393, LOC103329657, LOC103329779, LOC103330085, LOC103330092, LOC103330179, LOC103330213, LOC103330359, LOC103330396, LOC103330412, LOC103330524, LOC103330542, LOC103330556, LOC103330585, LOC103330782,
LOC103330823, LOC103330849, LOC103330854, LOC103331030, LOC103331107, LOC103331205, LOC103331219, LOC103331313, LOC103331333, LOC103331547, LOC103331571, LOC103331684, LOC103331791, LOC103331806, LOC103332295, LOC103332339, LOC103332394, LOC103332447, LOC103332569, LOC103332674, LOC103332695, LOC103332744, LOC103332751, LOC103332795, LOC103332832,
LOC103333013, LOC103333015, LOC103333049, LOC103333054, LOC103333060, LOC103333075, LOC103333093, LOC103333331, LOC103333353, LOC103333530, LOC103333632, LOC103333791, LOC103333819, LOC103333964, LOC103333967, LOC103333976, LOC103334117, LOC103334131, LOC103334328, LOC103334346, LOC103334426, LOC103334483, LOC103334491, LOC103334525, LOC103334622,
LOC103334696, LOC103334872, LOC103334955, LOC103335239, LOC103335251, LOC103335393, LOC103335505, LOC103335616, LOC103335805, LOC103335894, LOC103335962, LOC103336058, LOC103336084, LOC103336258, LOC103336271, LOC103336445, LOC103336630, LOC103336658, LOC103336784, LOC103337364, LOC103337391, LOC103337394, LOC103337696, LOC103337721, LOC103337836,
LOC103337871, LOC103337886, LOC103337900, LOC103337914, LOC103338050, LOC103338143, LOC103338147, LOC103338285, LOC103338320, LOC103338350, LOC103338370, LOC103338381, LOC103338421, LOC103338425, LOC103338444, LOC103338470, LOC103338471, LOC103338473, LOC103338474, LOC103338544, LOC103338546, LOC103338555, LOC103338587, LOC103338597, LOC103338690,
LOC103338696, LOC103338697, LOC103338743, LOC103338752, LOC103338884, LOC103339007, LOC103339079, LOC103339376, LOC103339504, LOC103339657, LOC103339672, LOC103339683, LOC103339799, LOC103339928, LOC103339989, LOC103340133, LOC103340192, LOC103340243, LOC103340270, LOC103340524, LOC103340786, LOC103340843, LOC103340844, LOC103340889, LOC103341328,
LOC103341343, LOC103341472, LOC103341503, LOC103341526, LOC103341533, LOC103341582, LOC103342365, LOC103342385, LOC103342426, LOC103342495, LOC103342529, LOC103342606, LOC103342703, LOC103342933, LOC103343069, LOC103343094, LOC103343116, LOC103343181, LOC103343483, LOC103343646, LOC103343933, LOC103343934, LOC103343950, LOC103343977, LOC103343979,
LOC103343995, LOC103344038, LOC103344349, LOC103344648, LOC107880243, LOC107880480, LOC107880539, LOC107881239, LOC107881247, LOC107881449, LOC107881811, rpoA, rpoC2, TRNAE-CUC, TRNAG-GCC, TRNAM-CAU, TRNAQ-UUG, TRNAR-CCU, TRNAS-GCU
